Organism: Paenibacillus elgii. Proteins placed by automatic annotation (unreviewed entries).

Sub-pathway: 2-dehydro-3-deoxy-D-gluconate from pectin
Step 4 of 5: 5-dehydro-4-deoxy-D-glucuronate isomerase (EC 5.3.1.17). Genes: kduI (AV654_03325, A0A163UP75)
  5-dehydro-4-deoxy-D-glucuronate = 3-deoxy-D-glycero-2,5-hexodiulosonate [RHEA:23896]

Pathway: pectin degradation (glycan metabolism) in Paenibacillus elgii.
